L-alanine degradation via dehydrogenase pathway in Streptococcus henryi

Class: Amino-acid degradation. Proteins placed by automatic annotation (unreviewed entries).

Sub-pathway: NH(3) and pyruvate from L-alanine
Step 1 of 1: alanine dehydrogenase (EC 1.4.1.1). Genes: SAMN02910293_02168 (A0A1G6DF70)
  L-alanine + NAD(+) + H2O = pyruvate + NH4(+) + NADH + H(+) [RHEA:18405]
